KBase model GCF_000179575.2: Purine metabolism
Organism: Methanothermococcus okinawensis IH1
26 reactions and 21 genes.
The model file names no subsystems; reactions are grouped by the subsystem or pathway that their identifiers have in BiGG, VMH, KEGG or MetaCyc, so a group may be only a fragment of its pathway.

reaction | equation | compartment | EC | gene rule | PMID
Adenine aminohydrolase | H2O + H+ + Adenine -> NH3 + HYXN | cytosol | 3.5.4.2 | ade [METOK_RS01715] | -
1-(5-Phospho-D-ribosyl)-5-amino-4-imidazolecarboxylate carboxy-lyase | H+ + 5'-Phosphoribosyl-4-carboxy-5-aminoimidazole -> CO2 + AIR | cytosol | 4.1.1.21 | purE [METOK_RS00450] or purE [METOK_RS00450] | -
2-(Formamido)-N1-(5-phosphoribosyl)acetamidine cyclo-ligase (ADP-forming) | ATP + 5'-Phosphoribosylformylglycinamidine <-> ADP + Phosphate + H+ + AIR | cytosol | 6.3.3.1 | purM [METOK_RS01800] | -
2'-Deoxyguanosine 5'-triphosphate:oxydized-thioredoxin 2'-oxidoreductase | GTP + trdrd -> H2O + dGTP + trdox | cytosol | 1.17.4.2 | nrdD [METOK_RS04635] | -
ATP:dGDP phosphotransferase | ATP + dGDP <-> ADP + dGTP | cytosol | 2.7.4.6 | METOK_RS07680 | -
rxn04457 | 5-Hydroxy-2-oxo-4-ureido-2,5-dihydro-1H-imidazole-5-carboxylate -> CO2 + (R)-Allantoin | cytosol | - | - | -
AMP:diphosphate phospho-D-ribosyltransferase | PRPP + Adenine -> PPi + AMP + H+ | cytosol | 2.4.2.7, 2.4.2.8 | hpt [METOK_RS06275] | -
5-phosphoribosylamine:diphosphate phospho-alpha-D-ribosyltransferase (glutamate-amidating) | H2O + L-Glutamine + PRPP -> PPi + L-Glutamate + H+ + 5-Phosphoribosylamine | cytosol | 2.4.2.14 | purF [METOK_RS01205] | -
5-Phospho-D-ribosylamine:glycine ligase (ADP-forming) | ATP + Glycine + 5-Phosphoribosylamine -> ADP + Phosphate + H+ + GAR | cytosol | 6.3.4.13 | purD [METOK_RS03005] | -
ATP:GDP phosphotransferase | ATP + GDP <-> ADP + GTP | cytosol | 2.7.4.6 | METOK_RS07680 | -
1-(5-Phosphoribosyl)-5-amino-4-carboxyimidazole:L-aspartate ligase (ADP-forming) | ATP + L-Aspartate + 5'-Phosphoribosyl-4-carboxy-5-aminoimidazole -> ADP + Phosphate + H+ + SAICAR | cytosol | 6.3.2.6 | purC [METOK_RS04075] | -
1-(5'-Phosphoribosyl)-5-amino-4-(N-succinocarboxamide)-imidazole AMP-lyase | SAICAR <-> H+ + Fumarate + AICAR | cytosol | 4.3.2.2 | purB [METOK_RS07570] | -
N6-(1,2-dicarboxyethyl)AMP AMP-lyase (fumarate-forming) | Adenylosuccinate <-> AMP + Fumarate | cytosol | 4.3.2.2 | purB [METOK_RS07570] | -
10-Formyltetrahydrofolate:5'-phosphoribosyl-5-amino-4-imidazolecarboxamide formyltransferase | 10-Formyltetrahydrofolate + AICAR -> Tetrahydrofolate + FAICAR | cytosol | 2.1.2.3 | - | -
IMP 1,2-hydrolase (decyclizing) | H2O + IMP <-> FAICAR | cytosol | 2.1.2.3, 3.5.4.10 | METOK_RS03030 or METOK_RS07795 | -
ATP:IDP phosphotransferase | ATP + IDP <-> ADP + ITP | cytosol | 2.7.4.6 | METOK_RS07680 | -
ADPribose ribophosphohydrolase | H2O + ADPribose <-> AMP + 2 H+ + ribose-5-phosphate | cytosol | 3.6.1.-, 3.6.1.13, 3.6.1.21 | METOK_RS00715 | -
ATP:guanosine 5'-phosphotransferase | ATP + Guanosine <-> ADP + H+ + GMP | cytosol | 2.7.1.73 | METOK_RS04285 | -
ATP diphosphate-lyase (cyclizing; 3',5'-cyclic-AMP-forming) | ATP -> PPi + H+ + cAMP | cytosol | 4.6.1.1 | cyaB [METOK_RS06430] or cyaB [METOK_RS06430] | -
5'-Phosphoribosylformylglycinamide:L-glutamine amido-ligase (ADP-forming) | H2O + ATP + L-Glutamine + N-Formyl-GAR -> ADP + Phosphate + L-Glutamate + H+ + 5'-Phosphoribosylformylglycinamidine | cytosol | 6.3.5.3 | METOK_RS06595 and purS [METOK_RS04080] and purQ [METOK_RS07440] and purL [METOK_RS00995] | -
ATP:inosine 5'-phosphotransferase | ATP + Inosine <-> ADP + H+ + IMP | cytosol | 2.7.1.73 | METOK_RS04285 | -
IMP:L-aspartate ligase (GDP-forming) | GTP + L-Aspartate + IMP -> Phosphate + GDP + 2 H+ + Adenylosuccinate | cytosol | 6.3.4.4 | METOK_RS01235 | -
IMP:NAD+ oxidoreductase | H2O + NAD + IMP <-> NADH + H+ + XMP | cytosol | 1.1.1.205 | guaB [METOK_RS04305] | -
inosine-5'-phosphate:NADP+ oxidoreductase (aminating) | NADP + NH3 + IMP -> NADPH + 2 H+ + GMP | cytosol | 1.6.6.8, 1.7.1.7 | - | -
2'-Deoxyadenosine 5'-triphosphate:oxydized-thioredoxin 2'-oxidoreductase | ATP + trdrd -> H2O + dATP + trdox | cytosol | 1.17.4.2 | nrdD [METOK_RS04635] | -
ATP:dADP phosphotransferase | ATP + dADP <-> ADP + dATP | cytosol | 2.7.4.6 | METOK_RS07680 | -

Genes: purB, ade, purE, nrdD, hpt, purF, METOK_RS07680, METOK_RS01235, purC, METOK_RS03030, METOK_RS07795, METOK_RS00715, purD, METOK_RS04285, cyaB, purM, guaB, METOK_RS06595, purS, purQ, purL